A KEGG organism pathway
Organism: Neorickettsia risticii (Prokaryotes > Bacteria > Alphaproteobacteria > Neorickettsia)
Genes are placed on KEGG's reference pathway by orthology. The organism may not use every step.

## Interactions and regulation (reference wiring, genes placed by orthology)
* Orthophosphate is linked to the complex of NRI_0774 [pstB] + pstA + pstC + NRI_0063 [pstS] (relation type not given).
* Fe3+ is linked to the complex of NRI_0455 [afuC] + NRI_0296 [afuB] + NRI_0005 [afuA] (relation type not given).
* Lipoprotein is linked to the complex of glnQ + lolC (relation type not given).
* Heme is linked to the complex of NRI_0678 [ccmA] + NRI_0157 [ccmB] + NRI_0482 [ccmC] (relation type not given).
* Phospholipid is linked to the complex of NRI_0677 [mlaF] + NRI_0676 [mlaE] + NRI_0897 [mlaC] + NRI_0504 [mlaD] (relation type not given).

## Genes
* NRI_0005: iron-binding protein [K02012]
* NRI_0296: putative transporter [K02011]
* NRI_0455: ABC transporter, ATP-binding protein [K02010; EC 7.2.2.7]
* NRI_0897: conserved hypothetical protein [K07323]
* NRI_0504: mce-related protein [K02067]
* NRI_0676: ABC transporter permease protein [K02066]
* NRI_0677: ABC transporter, ATP-binding protein [K02065]
* NRI_0063: ABC-type phosphate transport system, periplasmic component [K02040]
* pstC (NRI_0197): phosphate ABC transporter, permease protein PstC [K02037]
* pstA (NRI_0454): phosphate ABC transporter, permease protein PstA [K02038]
* NRI_0774: phosphate import ATP-binding protein PstB [K02036; EC 7.3.2.1]
* lolC (NRI_0139): lipoprotein releasing system transmembrane protein LolE [K09808]
* glnQ (NRI_0308): ABC transporter, ATP-binding protein [K09810; EC 7.6.2.-]
* NRI_0482: heme exporter protein, CcmC family [K02195]
* NRI_0157: CcmB-related protein [K02194]
* NRI_0678: ABC transporter, ATP-binding protein [K02193; EC 7.6.2.5]
* aprD (NRI_0040): type I secretion system ATPase [K12536]

The pathway described above: ABC transporters - Neorickettsia risticii
KEGG pathway nri02010
Class: Environmental Information Processing > Membrane transport

The ATP-binding cassette (ABC) transporters form one of the largest known protein families, and are widespread in bacteria, archaea, and eukaryotes. They couple ATP hydrolysis to active transport of a wide variety of substrates such as ions, sugars, lipids, sterols, peptides, proteins, and drugs. The structure of a prokaryotic ABC transporter usually consists of three components; typically two integral membrane proteins each having six transmembrane segments, two peripheral proteins that bind and hydrolyze ATP, and a periplasmic (or lipoprotein) substrate-binding protein. Many of the genes for the three components form operons as in fact observed in many bacterial and archaeal genomes. On the other hand, in a typical eukaryotic ABC transporter, the membrane spanning protein and the ATP-binding protein are fused, forming a multi-domain protein with the membrane-spanning domain (MSD) and the nucleotide-binding domain (NBD).
